# Arginine biosynthesis - Thauera sinica
KEGG pathway thk00220
Organism: Thauera sinica (Prokaryotes > Bacteria > Betaproteobacteria > Thauera)
The steps and any description are KEGG's general ones. This genome's genes are matched to them by orthology.
Class: Metabolism > Amino acid metabolism

Ornithine biosynthesis, glutamate => ornithine (module M00028, complete in this genome)
Step 1: L-Glutamate => N-Acetyl-L-glutamate. Acetyl-CoA + L-Glutamate <=> CoA + N-Acetyl-L-glutamate (R00259, EC 2.3.1.1). Catalysed by glutamate N-acetyltransferase / amino-acid N-acetyltransferase: CCZ27_02065; amino-acid N-acetyltransferase: CCZ27_13805.
Step 2: N-Acetyl-L-glutamate => N-Acetyl-L-glutamate 5-phosphate. ATP + N-Acetyl-L-glutamate <=> ADP + N-Acetyl-L-glutamate 5-phosphate (R02649, EC 2.7.2.8). Catalysed by acetylglutamate kinase: argB (CCZ27_13975).
Step 3: N-Acetyl-L-glutamate 5-phosphate => N-Acetyl-L-glutamate 5-semialdehyde. N-Acetyl-L-glutamate 5-semialdehyde + Orthophosphate + NADP+ <=> N-Acetyl-L-glutamate 5-phosphate + NADPH + H+ (R03443, EC 1.2.1.38). Catalysed by N-acetyl-gamma-glutamyl-phosphate reductase: CCZ27_13150.
Step 4: N-Acetyl-L-glutamate 5-semialdehyde => N-Acetylornithine. N-Acetylornithine + 2-Oxoglutarate <=> N-Acetyl-L-glutamate 5-semialdehyde + L-Glutamate (R02283, EC 2.6.1.11). Catalysed by acetylornithine/N-succinyldiaminopimelate aminotransferase: CCZ27_11160.
Step 5: N-Acetylornithine <=> L-Ornithine. N-Acetylornithine + L-Glutamate <=> L-Ornithine + N-Acetyl-L-glutamate (R02282, EC 2.3.1.35). Catalysed by glutamate N-acetyltransferase / amino-acid N-acetyltransferase: CCZ27_02065.

Arginine biosynthesis, ornithine => arginine (module M00844, complete in this genome)
Step 1: Carbamoyl phosphate + L-Ornithine => L-Citrulline. Carbamoyl phosphate + L-Ornithine <=> Orthophosphate + L-Citrulline (R01398, EC 2.1.3.3). Catalysed by ornithine carbamoyltransferase: argF (CCZ27_11155).
Step 2: L-Citrulline + L-Aspartate => N-(L-Arginino)succinate. ATP + L-Citrulline + L-Aspartate <=> AMP + Diphosphate + N-(L-Arginino)succinate (R01954, EC 6.3.4.5). Catalysed by argininosuccinate synthase: CCZ27_11150.
Step 3: N-(L-Arginino)succinate => L-Arginine + Fumarate. N-(L-Arginino)succinate <=> Fumarate + L-Arginine (R01086, EC 4.3.2.1). Catalysed by argininosuccinate lyase: argH (CCZ27_02745).

Ornithine-ammonia cycle (module M00978, partly present)
Step 1: Ammonia => L-Glutamine. ATP + L-Glutamate + Ammonia <=> ADP + Orthophosphate + L-Glutamine (R00253, EC 6.3.1.2). Catalysed by glutamine synthetase: CCZ27_15765.
Step 2: L-Glutamine => Carbamoyl phosphate. 2 ATP + L-Glutamine + HCO3- + H2O <=> 2 ADP + Orthophosphate + L-Glutamate + Carbamoyl phosphate (R00575, EC 6.3.5.5). Catalysed by carbamoyl-phosphate synthase large subunit: carB (CCZ27_11225); carbamoyl-phosphate synthase small subunit: CCZ27_11230.
Step 3: Carbamoyl phosphate => L-Citrulline. Reaction R01398 (argF), as in step 1 of module M00844.
Step 4: L-Citrulline => N-(L-Arginino)succinate. Reaction R01954 (CCZ27_11150), as in step 2 of module M00844.
Step 5: N-(L-Arginino)succinate => L-Arginine. Reaction R01086 (argH), as in step 3 of module M00844.
Step 6: L-Arginine => CO2 + Ammonia. Reaction R13308. No gene is listed for this step.

Further reactions
L-Glutamate <=> Ammonia. L-Glutamate + NAD+ + H2O <=> 2-Oxoglutarate + Ammonia + NADH + H+ (R00243, EC 1.4.1.2). Catalysed by glutamate dehydrogenase: CCZ27_21585.
L-Glutamate <=> Ammonia. L-Glutamate + NADP+ + H2O <=> 2-Oxoglutarate + Ammonia + NADPH + H+ (R00248, EC 1.4.1.4). Catalysed by glutamate dehydrogenase (NADP+): CCZ27_18070.
L-Glutamine => Ammonia. L-Glutamine + H2O <=> L-Glutamate + Ammonia (R00256, EC 3.5.1.38, 6.3.5.5). Catalysed by carbamoyl-phosphate synthase large subunit: carB; carbamoyl-phosphate synthase small subunit: CCZ27_11230; glutamin-(asparagin-)ase: CCZ27_16325.
Urea => Ammonia + HCO3-. Urea + 2 H2O <=> HCO3- + 2 Ammonia (R13420, EC 3.5.1.5). Catalysed by urease subunit alpha: ureC (CCZ27_17135); urease subunit beta: CCZ27_17140; urease subunit gamma: ureA (CCZ27_17145).
2-Oxoglutarate => L-Glutamate. L-Alanine + 2-Oxoglutarate <=> Pyruvate + L-Glutamate (R00258, EC 2.6.1.2). Catalysed by alanine-synthesizing transaminase: CCZ27_06975.

Modules complete in this genome
Ornithine biosynthesis, glutamate => ornithine (M00028)
Arginine biosynthesis, ornithine => arginine (M00844)
